# Prothrombin (F2, UniProt P18292)

Organism: Rattus norvegicus
EC: 3.4.21.5

## Reactions it takes part in
Prothrombin => Thrombin; catalysed by Prothrombinase complex

## Function
Thrombin, which cleaves bonds after Arg and Lys, converts fibrinogen to fibrin and activates factors V, VII, VIII, XIII, and, in complex with thrombomodulin, protein C. Functions in blood homeostasis, inflammation and wound healing.